One subsystem of AGORA2 Christensenella massiliensis Marseille P2438, a genome-scale metabolic model of Christensenella massiliensis Marseille P2438, version 2.01: 8 reactions and 6 genes.

- apoprotein + CoA → acyl carrier protein + H+ + adenosine 3,5-bismonophosphate(4-) in the cytosol. acyl-carrier protein synthase (EC 2.7.8.7), encoded by BN6468_RS09310.
- 2-Dehydropantoate + H+ + NADPH ⇌ NADP+ + (R)-Pantoate in the cytosol. 2 dehydropantoate 2 reductase (EC 1.1.1.169), encoded by BN6468_RS03050.
- ATP + (R)-Pantothenate → D-4-Phosphopantothenate + ADP + H+ in the cytosol. Pantothenate Kinase (EC 2.7.1.33), encoded by BN6468_RS07280.
- D-4-Phosphopantothenate + ATP + L-cysteine → N-((R)-4-Phosphopantothenoyl)-L-cysteine + AMP + H+ + Diphosphate in the cytosol. Phosphopantothenate-Cysteine Ligase (EC 6.3.2.-, 6.3.2.5), encoded by BN6468_RS10515.
- N-((R)-4-Phosphopantothenoyl)-L-cysteine + H+ → CO2 + Pantetheine 4-phosphate in the cytosol. Phosphopantothenoylcysteine Decarboxylase (EC 4.1.1.36), encoded by BN6468_RS10515 and BN6468_RS10515.
- ATP + H+ + Pantetheine 4-phosphate → Dephospho-CoA + Diphosphate in the cytosol. Phosphopantetheine Adenylyltransferase (Ec 2.7.7.3), encoded by BN6468_RS11600.
- ATP + Dephospho-CoA → ADP + CoA + H+ in the cytosol. Dephospho Coenzyme A Kinase (EC 2.7.1.24), encoded by BN6468_RS09275.
- D-4-Phosphopantothenate + CTP + L-cysteine → N-((R)-4-Phosphopantothenoyl)-L-cysteine + CMP + H+ + Diphosphate in the cytosol. (R)-4-Phosphopantothenate:L-Cysteine Ligase Ec:6.3.2.5, encoded by BN6468_RS10515.

Genes: BN6468_RS09310, BN6468_RS09275, BN6468_RS03050, BN6468_RS07280, BN6468_RS10515, BN6468_RS11600

Subsystem: CoA synthesis